16bestgem Fragilariopsis cylindrus: inosine 5'-phosphate degradation
Organism: Fragilariopsis cylindrus
4 reactions and 18 genes.

reaction | equation | compartment | EC | gene rule | PMID
IMP-DEHYDROG-RXN: inosine 5'-phosphate dehydrogenase 2 | IMP + H2O + NAD+ ⇌ XMP + NADH + H+ | cytosol | - | (FRACYDRAFT_262390) or (FRACYDRAFT_267984 and FRACYDRAFT_248431) or (FRACYDRAFT_269674) | -
XMPXAN-RXN: Xanthosine 5'-phosphate phosphohydrolase | XMP + H2O → xanthosine + phosphate | cytosol | - | (FRACYDRAFT_206304) or (FRACYDRAFT_233128) or (FRACYDRAFT_263138) or (FRACYDRAFT_168304) or (FRACYDRAFT_278446 and FRACYDRAFT_169745 and FRACYDRAFT_197204 and FRACYDRAFT_200749 and FRACYDRAFT_188013) or (FRACYDRAFT_237775) or (FRACYDRAFT_185046) | -
XANTHOSINEPHOSPHORY-RXN: Xanthosine:orthophosphate ribosyltransferase | xanthosine + phosphate ⇌ xanthine + α-D-ribose-1-phosphate | cytosol | - | FRACYDRAFT_189350 | -
RXN0-901: xanthine dehydrogenase | xanthine + NAD+ + H2O ⇌ urate + NADH + H+ | cytosol | - | (FRACYDRAFT_209625) or (FRACYDRAFT_268218) | -

Genes: FRACYDRAFT_262390, FRACYDRAFT_267984, FRACYDRAFT_248431, FRACYDRAFT_269674, FRACYDRAFT_209625, FRACYDRAFT_268218, FRACYDRAFT_189350, FRACYDRAFT_206304, FRACYDRAFT_233128, FRACYDRAFT_263138, FRACYDRAFT_168304, FRACYDRAFT_278446, FRACYDRAFT_169745, FRACYDRAFT_197204, FRACYDRAFT_200749, FRACYDRAFT_188013, FRACYDRAFT_237775, FRACYDRAFT_185046